# "protein > glycosylation > alpha-1,6-mannosyl-glycoprotein 2-beta-N-acetylglucosaminyltransferase (GnTII);protein

Organism: Chlamydomonas reinhardtii
Source: MapMan bin assignment (MapMan 3, JGI v5.5)

"protein > glycosylation > alpha-1,6-mannosyl-glycoprotein 2-beta-N-acetylglucosaminyltransferase (GnTII);protein > glycosylation (1):
CHLRE_11g467779v5

Parent bin: protein > glycosylation
Child terms with annotated genes: "protein > glycosylation > alpha-1,6-mannosyl-glycoprotein 2-beta-N-acetylglucosaminyltransferase (GnTII);protein > glycosylation (1)
